A KEGG organism pathway
Organism: Rhodanobacter denitrificans (Prokaryotes > Bacteria > other Gammaproteobacteria > Rhodanobacter)
Projected from a reference pathway through KEGG orthologs, so not all of it need apply to this organism.

Reactions
* 1D-myo-Inositol 3-phosphate => myo-Inositol. 1D-myo-Inositol 3-phosphate + H2O <=> myo-Inositol + Orthophosphate (R01187, EC 3.1.3.25). Catalysed by myo-inositol-1(or 4)-monophosphatase: R2APBS1_3119.
* Inositol 1-phosphate => myo-Inositol. Inositol 1-phosphate + H2O <=> myo-Inositol + Orthophosphate (R01185, EC 3.1.3.25). Catalysed by myo-inositol-1(or 4)-monophosphatase: R2APBS1_3119.
* Glycerone phosphate => D-Glyceraldehyde 3-phosphate. D-Glyceraldehyde 3-phosphate <=> Glycerone phosphate (R01015, EC 5.3.1.1). Catalysed by triosephosphate isomerase (TIM): R2APBS1_2129.
* myo-Inositol 4-phosphate => myo-Inositol. myo-Inositol 4-phosphate + H2O <=> myo-Inositol + Orthophosphate (R01186, EC 3.1.3.25). Catalysed by myo-inositol-1(or 4)-monophosphatase: R2APBS1_3119.

The pathway described above: Inositol phosphate metabolism - Rhodanobacter denitrificans
KEGG pathway rhd00562
Class: Metabolism > Carbohydrate metabolism
